A KEGG organism pathway
Organism: Chitinibacter fontanus (Prokaryotes > Bacteria > Betaproteobacteria > Chitinibacter)
Genes are placed on KEGG's reference pathway by orthology. The organism may not use every step.
Only part of this genome's gene assignments is listed here.

## Reaction sequence 1 (genes listed for only part of it)
Step 1: D-Erythrose 4-phosphate <=> 4-Phospho-D-erythronate. Reaction R01825.
Step 2: 4-Phospho-D-erythronate <=> 2-Oxo-3-hydroxy-4-phosphobutanoate. Reaction R04210.
Step 3: 2-Oxo-3-hydroxy-4-phosphobutanoate <=> O-Phospho-4-hydroxy-L-threonine. O-Phospho-4-hydroxy-L-threonine + 2-Oxoglutarate <=> 2-Oxo-3-hydroxy-4-phosphobutanoate + L-Glutamate (R05085, EC 2.6.1.52). Catalysed by phosphoserine aminotransferase: serC (HZU75_14895).
Step 4: O-Phospho-4-hydroxy-L-threonine => 2-Amino-3-oxo-4-phosphonooxybutyrate. O-Phospho-4-hydroxy-L-threonine + NAD+ <=> 2-Amino-3-oxo-4-phosphonooxybutyrate + NADH + H+ (R05681, EC 1.1.1.262). Catalysed by 4-hydroxythreonine-4-phosphate dehydrogenase: pdxA (HZU75_11020).
Step 5: 2-Amino-3-oxo-4-phosphonooxybutyrate => 3-Amino-2-oxopropyl phosphate. 2-Amino-3-oxo-4-phosphonooxybutyrate <=> 3-Amino-2-oxopropyl phosphate + CO2 (R07406, EC 1.1.1.262). Catalysed by 4-hydroxythreonine-4-phosphate dehydrogenase: pdxA.
Step 6: 3-Amino-2-oxopropyl phosphate => Pyridoxine phosphate. 3-Amino-2-oxopropyl phosphate + 1-Deoxy-D-xylulose 5-phosphate <=> Pyridoxine phosphate + Orthophosphate + 2 H2O (R05838, EC 2.6.99.2). Catalysed by pyridoxine 5-phosphate synthase: pdxJ (HZU75_00885).
Step 7: Pyridoxine phosphate => Pyridoxal phosphate. Reaction R00278.

## Further reactions
  O-Phospho-4-hydroxy-L-threonine => 4-Hydroxy-L-threonine. O-Phospho-4-hydroxy-L-threonine + H2O <=> 4-Hydroxy-L-threonine + Orthophosphate (R05086, EC 4.2.3.1). Catalysed by threonine synthase: HZU75_13030.

The pathway described above: Vitamin B6 metabolism - Chitinibacter fontanus
KEGG pathway cfon00750
Class: Metabolism > Metabolism of cofactors and vitamins
